Prephenate biosynthesis in Collimonas arenae

Class: Metabolic intermediate biosynthesis. Proteins placed by automatic annotation (unreviewed entries).

Sub-pathway: prephenate from chorismate
Step 1 of 1: chorismate mutase (EC 5.4.99.5); prephenate dehydratase (EC 4.2.1.51). Genes: LT85_4300 (A0A0A1FFD6), pheA (CAter282_3819, A0A127PUV2)
  chorismate = prephenate [RHEA:13897]
  prephenate + H(+) = 3-phenylpyruvate + CO2 + H2O [RHEA:21648]

Not placed at a step:
Other members. Genes: LT85_2266 (A0A0A1FCM5), CAter282_2016 (A0A127PPZ7)
